Organism: Mus musculus (translated from human by orthology)
Modification: phosphorylation
Evidence: text mining, prediction, high-throughput screens or automatic expansion of pathway diagrams; not curated as such by hand; the effect may be indirect

Proteins and sites reported downstream:
- Stmn1: Ser38 [REACH; PMID 19925864]

Upstream protein: Wasf2
Protein name: Actin-binding protein WASF2